# Aminoacyl-tRNA biosynthesis - Streptomyces venezuelae
KEGG pathway sve00970
Organism: Streptomyces venezuelae (Prokaryotes > Bacteria > Actinomycetota > Streptomyces)
Genes are placed on KEGG's reference pathway by orthology. The organism may not use every step.
Class: Genetic Information Processing > Translation

[Reactions]
L-Asparaginyl-tRNA(Asn) => L-Aspartyl-tRNA(Asn). L-Asparaginyl-tRNA(Asn) + L-Glutamate + Orthophosphate + ADP <=> L-Aspartyl-tRNA(Asn) + L-Glutamine + ATP + H2O (R04212, EC 6.3.5.6). Catalysed by aspartyl-tRNA(Asn)/glutamyl-tRNA(Gln) amidotransferase subunit A: SVEN_5167; aspartyl-tRNA(Asn)/glutamyl-tRNA(Gln) amidotransferase subunit B: SVEN_5169; aspartyl-tRNA(Asn)/glutamyl-tRNA(Gln) amidotransferase subunit C: SVEN_5166.
Glutaminyl-tRNA => L-Glutamyl-tRNA(Gln). Glutaminyl-tRNA + L-Glutamate + Orthophosphate + ADP <=> L-Glutamyl-tRNA(Gln) + L-Glutamine + ATP + H2O (R03905, EC 6.3.5.7). Catalysed by aspartyl-tRNA(Asn)/glutamyl-tRNA(Gln) amidotransferase subunit A: SVEN_5167; aspartyl-tRNA(Asn)/glutamyl-tRNA(Gln) amidotransferase subunit B: SVEN_5169; aspartyl-tRNA(Asn)/glutamyl-tRNA(Gln) amidotransferase subunit C: SVEN_5166.
L-Glutamate => L-Glutamyl-tRNA(Glu). tRNA(Glu) + L-Glutamate + ATP <=> L-Glutamyl-tRNA(Glu) + Diphosphate + AMP (R05578, EC 6.1.1.17). Catalysed by glutamyl-tRNA synthetase: SVEN_5241, SVEN_5442.

[Other genes on the map]
SVEN_t15: tRNA-Ala [K14218]
SVEN_t16: tRNA-Ala [K14218]
SVEN_t28: tRNA-Ala [K14218]
SVEN_t34: tRNA-Ala [K14218]
SVEN_t19: tRNA-Arg [K14219]
SVEN_t29: tRNA-Arg [K14219]
SVEN_t38: tRNA-Arg [K14219]
SVEN_t58: tRNA-Arg [K14219]
SVEN_t13: tRNA-Asn [K14220]
SVEN_t14: tRNA-Asn [K14220]
SVEN_t43: tRNA-Asp [K14221]
SVEN_t45: tRNA-Asp [K14221]
SVEN_t25: tRNA-Cys [K14222]
SVEN_t5: tRNA-Cys [K14222]
SVEN_t27: tRNA-Gln [K14223]
SVEN_t59: tRNA-Gln [K14223]
SVEN_t62: tRNA-Gln [K14223]
SVEN_t46: tRNA-Glu [K14224]
SVEN_t60: tRNA-Glu [K14224]
SVEN_t61: tRNA-Glu [K14224]
SVEN_t63: tRNA-Glu [K14224]
SVEN_t18: tRNA-Gly [K14225]
SVEN_t32: tRNA-Gly [K14225]
SVEN_t4: tRNA-Gly [K14225]
SVEN_t41: tRNA-Gly [K14225]
SVEN_t42: tRNA-Gly [K14225]
SVEN_t20: tRNA-His [K14226]
SVEN_t35: tRNA-Ile [K14227]
SVEN_t1: tRNA-Leu [K14228]
SVEN_t10: tRNA-Leu [K14228]
SVEN_t24: tRNA-Leu [K14228]
SVEN_t26: tRNA-Leu [K14228]
SVEN_t33: tRNA-Leu [K14228]
SVEN_t66: tRNA-Leu [K14228]
SVEN_t9: tRNA-Leu [K14228]
SVEN_t21: tRNA-Lys [K14229]
SVEN_t22: tRNA-Lys [K14229]
SVEN_t23: tRNA-Lys [K14229]
SVEN_t47: tRNA-Lys [K14229]
SVEN_t12: tRNA-Met [K14230]
SVEN_t48: tRNA-Met [K14230]
SVEN_t54: tRNA-Met [K14230]
SVEN_t57: tRNA-Met [K14230]
SVEN_t44: tRNA-Phe [K14231]
SVEN_t17: tRNA-Pro [K14232]
SVEN_t31: tRNA-Pro [K14232]
SVEN_t67: tRNA-Pro [K14232]
SVEN_t68: tRNA-Pro [K14232]
SVEN_t36: tRNA-Ser [K14233]
SVEN_t37: tRNA-Ser [K14233]
SVEN_t39: tRNA-Ser [K14233]
SVEN_t40: tRNA-Ser [K14233]
SVEN_t30: tRNA-Thr [K14234]
SVEN_t49: tRNA-Thr [K14234]
SVEN_t53: tRNA-Thr [K14234]
SVEN_t64: tRNA-Thr [K14234]
SVEN_t55: tRNA-Trp [K14235]
SVEN_t52: tRNA-Tyr [K14236]
SVEN_t11: tRNA-Val [K14237]
SVEN_t2: tRNA-Val [K14237]
SVEN_t3: tRNA-Val [K14237]
SVEN_t6: tRNA-Val [K14237]
SVEN_t7: tRNA-Val [K14237]
SVEN_t8: tRNA-Val [K14237]
